Valine, leucine, and isoleucine metabolism in Tessaracoccus bendigoensis DSM 12906
Subsystem of EMBL GEMs Tessaracoccus bendigoensis DSM 12906, a genome-scale metabolic model of Tessaracoccus bendigoensis DSM 12906. It holds 18 reactions and 12 genes.
The model file names no subsystems; reactions are grouped by the subsystem or pathway that their identifiers have in BiGG, VMH, KEGG or MetaCyc, so a group may be only a fragment of its pathway.

1. 3-hydroxyisobutyryl-CoA hydrolase, EC 3.1.2.4
   H2O + (S)-3-Hydroxyisobutyryl-CoA -> Coenzyme A + H+ + 3-Hydroxy-2-methylpropanoate  (cytosol)

2. 3-hydroxyisobutyrate dehydrogenase, EC 1.1.1.35
   Nicotinamide adenine dinucleotide + 3-Hydroxy-2-methylpropanoate -> H+ + Nicotinamide adenine dinucleotide - reduced + (S)-Methylmalonate semialdehyde  (cytosol)

3. Acetolactate synthase, EC 2.2.1.6
   H+ + 2 Pyruvate -> (S)-2-Acetolactate + CO2  (cytosol)
   Genes: WP_073185413.1 and WP_073185415.1

4. Ketol-acid reductoisomerase (2,3-dihydroxy-3-methylbutanoate), EC 1.1.1.86
   (R)-2,3-Dihydroxy-3-methylbutanoate + Nicotinamide adenine dinucleotide phosphate <-> (S)-2-Acetolactate + H+ + Nicotinamide adenine dinucleotide phosphate - reduced  (cytosol)
   Genes: WP_073185417.1

5. Acyl CoA dehydrogenase  isobutyryl CoA, EC 1.3.99.2
   O2 + 2 Isobutyryl-CoA -> 2 H2O + 2 2-Methylprop-2-enoyl-CoA  (cytosol)
   Genes: WP_073187504.1

6. Dihydroxy-acid dehydratase (2,3-dihydroxy-3-methylbutanoate), EC 4.2.1.9
   (R)-2,3-Dihydroxy-3-methylbutanoate -> 3-Methyl-2-oxobutanoate + H2O  (cytosol)
   Genes: WP_073187019.1

7. 2-isopropylmalate synthase, EC 2.3.3.13
   3-Methyl-2-oxobutanoate + Acetyl-CoA + H2O -> 3-Carboxy-3-hydroxy-4-methylpentanoate + Coenzyme A + H+  (cytosol)
   Genes: WP_073185443.1 or WP_073186244.1

8. 2-isopropylmalate hydratase, EC 4.2.1.33
   2-Isopropylmaleate + H2O <-> 3-Carboxy-3-hydroxy-4-methylpentanoate  (cytosol)
   Genes: WP_073185460.1 and WP_073185462.1

9. Valine transaminase, EC 2.6.1.6
   2-Oxoglutarate + L-Valine <-> 3-Methyl-2-oxobutanoate + L-Glutamate  (cytosol)
   Genes: WP_073186846.1

10. Isoleucine transaminase, EC 2.6.1.42
   2-Oxoglutarate + L-Isoleucine <-> (S)-3-Methyl-2-oxopentanoate + L-Glutamate  (cytosol)
   Genes: WP_073186846.1

11. Leucine transaminase, EC 2.6.1.67
   2-Oxoglutarate + L-Leucine <-> 4-Methyl-2-oxopentanoate + L-Glutamate  (cytosol)
   Genes: WP_073186846.1

12. 3-isopropylmalate dehydrogenase, EC 1.1.1.85
   3-Carboxy-2-hydroxy-4-methylpentanoate + Nicotinamide adenine dinucleotide -> 3-Carboxy-4-methyl-2-oxopentanoate + H+ + Nicotinamide adenine dinucleotide - reduced  (cytosol)
   Genes: WP_073185441.1

13. 2-Oxo-4-methyl-3-carboxypentanoate decarboxylation, EC 1.1.1.85
   3-Carboxy-4-methyl-2-oxopentanoate + H+ -> 4-Methyl-2-oxopentanoate + CO2  (cytosol)
   Genes: none (spontaneous)

14. 3-isopropylmalate dehydratase, EC 4.2.1.33
   3-Carboxy-2-hydroxy-4-methylpentanoate <-> 2-Isopropylmaleate + H2O  (cytosol)
   Genes: WP_073185460.1 and WP_073185462.1

15. L-threonine deaminase, EC 4.3.1.19
   L-Threonine -> 2-Oxobutanoate + Ammonium  (cytosol)
   Genes: WP_073190626.1

16. 2-aceto-2-hydroxybutanoate synthase, EC 2.2.1.6
   2-Oxobutanoate + H+ + Pyruvate -> (S)-2-Aceto-2-hydroxybutanoate + CO2  (cytosol)

17. Ketol-acid reductoisomerase (2-Acetolactate), EC 1.1.1.86
   (S)-2-Aceto-2-hydroxybutanoate + H+ + Nicotinamide adenine dinucleotide phosphate - reduced <-> (R)-2,3-Dihydroxy-3-methylpentanoate + Nicotinamide adenine dinucleotide phosphate  (cytosol)
   Genes: WP_073185417.1

18. Dihydroxy-acid dehydratase (2,3-dihydroxy-3-methylpentanoate), EC 4.2.1.9
   (R)-2,3-Dihydroxy-3-methylpentanoate -> (S)-3-Methyl-2-oxopentanoate + H2O  (cytosol)
   Genes: WP_073187019.1